A KEGG organism pathway
Organism: Streptococcus troglodytae (Prokaryotes > Bacteria > Bacilli > Streptococcus)
Genes are placed on KEGG's reference pathway by orthology. The organism may not use every step.

[Reaction sequence 1]
1) D-Fructose 6-phosphate => D-Glucosamine 6-phosphate. L-Glutamine + D-Fructose 6-phosphate <=> L-Glutamate + D-Glucosamine 6-phosphate (R00768, EC 2.6.1.16). Catalysed by glutamine---fructose-6-phosphate transaminase (isomerizing): glmS (SRT_08560).
2) D-Glucosamine 6-phosphate <=> alpha-D-Glucosamine 1-phosphate. alpha-D-Glucosamine 1-phosphate <=> D-Glucosamine 6-phosphate (R02060, EC 5.4.2.10). Catalysed by phosphoglucosamine mutase: glmM (SRT_06860).
3) alpha-D-Glucosamine 1-phosphate => N-Acetyl-alpha-D-glucosamine 1-phosphate. Acetyl-CoA + alpha-D-Glucosamine 1-phosphate <=> CoA + N-Acetyl-alpha-D-glucosamine 1-phosphate (R05332, EC 2.3.1.157). Catalysed by bifunctional UDP-N-acetylglucosamine pyrophosphorylase / glucosamine-1-phosphate N-acetyltransferase: glmU (SRT_04940).
4) N-Acetyl-alpha-D-glucosamine 1-phosphate => UDP-N-acetyl-alpha-D-glucosamine. UTP + N-Acetyl-alpha-D-glucosamine 1-phosphate <=> Diphosphate + UDP-N-acetyl-alpha-D-glucosamine (R00416, EC 2.7.7.23). Catalysed by bifunctional UDP-N-acetylglucosamine pyrophosphorylase / glucosamine-1-phosphate N-acetyltransferase: glmU.
5) UDP-N-acetyl-alpha-D-glucosamine => UDP-N-acetyl-3-(1-carboxyvinyl)-D-glucosamine. Phosphoenolpyruvate + UDP-N-acetyl-alpha-D-glucosamine <=> UDP-N-acetyl-3-(1-carboxyvinyl)-D-glucosamine + Orthophosphate (R00660, EC 2.5.1.7). Catalysed by UDP-N-acetylglucosamine 1-carboxyvinyltransferase: murZ (SRT_05480), murA (SRT_05900).
6) UDP-N-acetyl-3-(1-carboxyvinyl)-D-glucosamine => UDP-N-acetylmuramate. UDP-N-acetylmuramate + NAD+ <=> UDP-N-acetyl-3-(1-carboxyvinyl)-D-glucosamine + NADH + H+ (R03191, EC 1.3.1.98). Catalysed by UDP-N-acetylmuramate dehydrogenase: murB (SRT_11240). Alternatively: UDP-N-acetylmuramate + NADP+ <=> UDP-N-acetyl-3-(1-carboxyvinyl)-D-glucosamine + NADPH + H+ (R03192, EC 1.3.1.98). Catalysed by UDP-N-acetylmuramate dehydrogenase: murB.

[Reaction sequence 2]
1) alpha-D-Glucose => alpha-D-Glucose 6-phosphate. ATP + alpha-D-Glucose <=> ADP + alpha-D-Glucose 6-phosphate (R01786, EC 2.7.1.2). Catalysed by glucokinase: SRT_15760.
2) alpha-D-Glucose 6-phosphate <=> D-Glucose 1-phosphate. D-Glucose 1-phosphate <=> alpha-D-Glucose 6-phosphate (R00959, EC 5.4.2.2). Catalysed by phosphoglucomutase: pgm (SRT_09600).
3) D-Glucose 1-phosphate <=> UDP-glucose. UTP + D-Glucose 1-phosphate <=> Diphosphate + UDP-glucose (R00289, EC 2.7.7.9). Catalysed by UTP--glucose-1-phosphate uridylyltransferase: SRT_17840.

[Reaction sequence 3]
1) alpha-D-Galactose => alpha-D-Galactose 1-phosphate. ATP + alpha-D-Galactose <=> ADP + alpha-D-Galactose 1-phosphate (R01092, EC 2.7.1.6). Catalysed by galactokinase: SRT_12620.
2) alpha-D-Galactose 1-phosphate <=> UDP-alpha-D-galactose. UDP-glucose + alpha-D-Galactose 1-phosphate <=> D-Glucose 1-phosphate + UDP-alpha-D-galactose (R00955, EC 2.7.7.12). Catalysed by UDPglucose--hexose-1-phosphate uridylyltransferase: SRT_12610.

[Further reactions]
* D-Fructose 6-phosphate <=> D-Mannose 6-phosphate. D-Mannose 6-phosphate <=> D-Fructose 6-phosphate (R00772, EC 5.3.1.8). Catalysed by mannose-6-phosphate isomerase: manA (SRT_03150).
* UDP-glucose <=> UDP-alpha-D-galactose (R00291, EC 5.1.3.2). Catalysed by UDP-glucose 4-epimerase: galE2 (SRT_12600), SRT_19910.
* D-Glucosamine 6-phosphate => D-Fructose 6-phosphate. D-Glucosamine 6-phosphate + H2O <=> D-Fructose 6-phosphate + Ammonia (R00765, EC 3.5.99.6). Catalysed by glucosamine-6-phosphate deaminase: SRT_14920.
* UDP-N-acetyl-alpha-D-glucosamine <=> UDP-N-acetyl-D-mannosamine (R00420, EC 5.1.3.14). Catalysed by UDP-N-acetylglucosamine 2-epimerase (non-hydrolysing): epsC (SRT_06750).
* N-Acetyl-D-glucosamine 6-phosphate => D-Glucosamine 6-phosphate. N-Acetyl-D-glucosamine 6-phosphate + H2O <=> D-Glucosamine 6-phosphate + Acetate (R02059, EC 3.5.1.25). Catalysed by N-acetylglucosamine-6-phosphate deacetylase: SRT_16730.
* alpha-D-Glucose 6-phosphate <=> beta-D-Fructose 6-phosphate (R02740, EC 5.3.1.9). Catalysed by glucose-6-phosphate isomerase: pgi (SRT_17980).
* alpha-D-Glucose 6-phosphate <=> D-Fructose 6-phosphate (R13199, EC 5.3.1.9). Catalysed by glucose-6-phosphate isomerase: pgi.
* D-Glucose 1-phosphate <=> ADP-glucose. ATP + D-Glucose 1-phosphate <=> Diphosphate + ADP-glucose (R00948, EC 2.7.7.27). Catalysed by glucose-1-phosphate adenylyltransferase: glgC (SRT_05780), glgD (SRT_05790).
* D-Glucose 1-phosphate => dTDP-glucose. dTTP + D-Glucose 1-phosphate <=> Diphosphate + dTDP-glucose (R02328, EC 2.7.7.24). Catalysed by glucose-1-phosphate thymidylyltransferase: rmlA (SRT_06550).
* D-Mannose => D-Mannose 6-phosphate. Protein N(pi)-phospho-L-histidine + D-Mannose <=> Protein histidine + D-Mannose 6-phosphate (R02630, EC 2.7.1.191). Catalysed by mannose PTS system EIIAB component: ptnA (SRT_02830); mannose PTS system EIIC component: ptnC (SRT_02820); mannose PTS system EIID component: SRT_02810.
* D-Fructose => D-Fructose 6-phosphate. ATP + D-Fructose <=> ADP + D-Fructose 6-phosphate (R00760, EC 2.7.1.4). Catalysed by fructokinase: scrK.2 (SRT_03140).
* N-Acetyl-D-galactosamine => N-Acetyl-D-galactosamine 6-phosphate. N-Acetyl-D-galactosamine + Protein N(pi)-phospho-L-histidine <=> N-Acetyl-D-galactosamine 6-phosphate + Protein histidine (R08366, EC 2.7.1.-). Catalysed by N-acetylgalactosamine PTS system EIIA component: SRT_02200.
* D-Galactosamine => D-Galactosamine 6-phosphate. D-Galactosamine + Protein N(pi)-phospho-L-histidine <=> D-Galactosamine 6-phosphate + Protein histidine (R08367, EC 2.7.1.-). Catalysed by N-acetylgalactosamine PTS system EIIA component: SRT_02200.

The pathway described above: Amino sugar and nucleotide sugar metabolism - Streptococcus troglodytae
KEGG pathway strg00520
Class: Metabolism > Glycan biosynthesis and metabolism

[Modules complete in this genome]
* UDP-Glc biosynthesis, Glc => UDP-Glc (M00549)
* UDP-Gal biosynthesis, Gal => UDP-Gal (M00554)
* UDP-GlcNAc biosynthesis, prokaryotes, Fru-6P => UDP-GlcNAc (M00909)
* UDP-MurNAc biosynthesis, Fru-6P => UDP-MurNAc (M00995)
